# Other glycan degradation - Psychromonas sp. CNPT3
KEGG pathway psy00511
Organism: Psychromonas sp. CNPT3 (Prokaryotes > Bacteria > other Gammaproteobacteria > Psychromonas)
Genes are placed on KEGG's reference pathway by orthology. The organism may not use every step.
Class: Metabolism > Glycan biosynthesis and metabolism

Genes:
- PCNPT3_02650: beta-galactosidase [K01190; EC 3.2.1.23]
